MapMan bin: Lipid metabolism > lipid degradation > fatty acid degradation > peroxisomal long-chain acyl-CoA synthetase (LACS6/7)
Species: Vanilla planifolia
Database: MapMan bin assignment (PLAZA 5.0)
Identifier: 5.7.3.1
Parent bin: Lipid metabolism > lipid degradation > fatty acid degradation

Genes assigned to this bin (1):
- HPP92_010625
